Coenzyme A biosynthesis in candidate division MSBL1 archaeon SCGC-AAA259D14

Class: Cofactor biosynthesis. Proteins placed by automatic annotation (unreviewed entries).

Sub-pathway: CoA from (R)-pantothenate
Step 3 of 5: phosphopantothenoylcysteine decarboxylase (EC 4.1.1.36); phosphopantothenate--cysteine ligase (CTP) (EC 6.3.2.5). Genes: coaBC (AKJ62_03360, A0A133U564)
  N-[(R)-4-phosphopantothenoyl]-L-cysteine + H(+) = (R)-4'-phosphopantetheine + CO2 [RHEA:16793]
  (R)-4'-phosphopantothenate + L-cysteine + CTP = N-[(R)-4-phosphopantothenoyl]-L-cysteine + CMP + diphosphate + H(+) [RHEA:19397]

Not placed at a step:
Member: 3-methyl-2-oxobutanoate hydroxymethyltransferase (EC 2.1.2.11). Genes: panB (AKJ62_00175, A0A133U964)
  (6R)-5,10-methylene-5,6,7,8-tetrahydrofolate + 3-methyl-2-oxobutanoate + H2O = 2-dehydropantoate + (6S)-5,6,7,8-tetrahydrofolate [RHEA:11824]
Member: 4-phosphopantoate--beta-alanine ligase (EC 6.3.2.36). Genes: AKJ62_00165 (A0A133U985)
  (R)-4-phosphopantoate + beta-alanine + ATP = (R)-4'-phosphopantothenate + AMP + diphosphate + H(+) [RHEA:27930]
Member: GTP-dependent dephospho-CoA kinase (EC 2.7.1.237). Genes: AKJ62_03000 (A0A133U5N6)
  3'-dephospho-CoA + GTP = GDP + CoA + H(+) [RHEA:61156]
